Fe-Mo cofactor biosynthesis in Pseudodesulfovibrio cashew

Class: Cofactor biosynthesis. Proteins placed by automatic annotation (unreviewed entries).

Other members. Genes: GM415_09415 (A0A6I6JC27), GM415_09435 (A0A6I6JGQ5), nifE (GM415_09425, A0A6I6JJN1)
